# Cellular respiration > oxidative phosphorylation > NADH dehydrogenase complex > electron input (module N)

Organism: Galdieria sulphuraria
Source: MapMan bin assignment (Mercator4 X4, Ensembl Plants 39)

Cellular respiration > oxidative phosphorylation > NADH dehydrogenase complex > electron input (module N) > NQO1 component (1):
Gasu_60740

Cellular respiration > oxidative phosphorylation > NADH dehydrogenase complex > electron input (module N) > NQO2 component (1):
Gasu_14530

Cellular respiration > oxidative phosphorylation > NADH dehydrogenase complex > electron input (module N) > NQO3 component (1):
Gasu_35340

Identifier: 2.4.1.1
Parent bin: Cellular respiration > oxidative phosphorylation > NADH dehydrogenase complex
Child terms with annotated genes: Cellular respiration > oxidative phosphorylation > NADH dehydrogenase complex > electron input (module N) > NQO1 component (1); Cellular respiration > oxidative phosphorylation > NADH dehydrogenase complex > electron input (module N) > NQO2 component (1); Cellular respiration > oxidative phosphorylation > NADH dehydrogenase complex > electron input (module N) > NQO3 component (1)
